A KEGG organism pathway
Organism: Myxocyprinus asiaticus (Chinese sucker) (Eukaryotes > Animals > Fishes > Cypriniformes)
The steps and any description are KEGG's general ones. This genome's genes are matched to them by orthology.

## Reactions
  3-Methyl-2-oxobutanoic acid => L-Valine. L-Valine + 2-Oxoglutarate <=> 3-Methyl-2-oxobutanoic acid + L-Glutamate (R01214, EC 2.6.1.42). Catalysed by branched-chain amino acid aminotransferase: 127435468, bcat1 (127436940), bcat2 (127451910).
  (S)-3-Methyl-2-oxopentanoic acid => L-Isoleucine. L-Isoleucine + 2-Oxoglutarate <=> (S)-3-Methyl-2-oxopentanoic acid + L-Glutamate (R02199, EC 2.6.1.42). Catalysed by branched-chain amino acid aminotransferase: 127435468, bcat1, bcat2.
  L-Threonine => 2-Oxobutanoate. L-Threonine <=> 2-Oxobutanoate + Ammonia (R00996, EC 4.3.1.19). Catalysed by threonine dehydratase: 127411943, 127414374; L-serine/L-threonine ammonia-lyase: 127411208, sdsl (127455308).
  L-Leucine <=> 4-Methyl-2-oxopentanoate. L-Leucine + 2-Oxoglutarate <=> 4-Methyl-2-oxopentanoate + L-Glutamate (R01090, EC 2.6.1.42). Catalysed by branched-chain amino acid aminotransferase: 127435468, bcat1, bcat2.

The pathway described above: Valine, leucine and isoleucine biosynthesis - Myxocyprinus asiaticus (Chinese sucker)
KEGG pathway masi00290
Class: Metabolism > Amino acid metabolism
